EMBL GEMs Streptomyces aurantiacus NRRL ISP 5412: Phosphate and sulfur
Organism: Streptomyces aurantiacus NRRL ISP 5412
7 reactions and 1 gene.
The model file names no subsystems; reactions are grouped by the subsystem or pathway that their identifiers have in BiGG, VMH, KEGG or MetaCyc, so a group may be only a fragment of its pathway.

- O2 + Ethanesulfonate + Flavin mononucleotide reduced -> Acetaldehyde + FMN + H+ + H2O + Sulfite in the cytosol. FMN dependent monooxygenase  ethanesulfonate, encoded by WP_055514017.1.
- Methanesulfonate + O2 + Flavin mononucleotide reduced -> Formaldehyde + FMN + H+ + H2O + Sulfite in the cytosol. FmnRD dependent monooxygenase  methanesulfonate, encoded by WP_055514017.1.
- O2 + Butanesulfonate + Flavin mononucleotide reduced -> Butanal + FMN + H+ + H2O + Sulfite in the cytosol. FMN dependent monooxygenase  butanesulfonate, encoded by WP_055514017.1.
- O2 + Flavin mononucleotide reduced + Hexanesulfonate -> FMN + H+ + H2O + Sulfite + Hexanal in the cytosol. FMN dependent monooxygenase  hexanesulfonate, encoded by WP_055514017.1.
- O2 + Taurine + Flavin mononucleotide reduced -> FMN + H+ + H2O + Sulfite + Aminoacetaldehyde in the cytosol. FMN dependent monooxygenase  taurine, encoded by WP_055514017.1.
- O2 + Flavin mononucleotide reduced + Sulfoacetate -> FMN + Glyoxylate + H+ + H2O + Sulfite in the cytosol. FMN dependent monooxygenase  sulfoacetate, encoded by WP_055514017.1.
- O2 + Flavin mononucleotide reduced + Isethionate -> FMN + Glycolaldehyde + H+ + H2O + Sulfite in the cytosol. FMN dependent monooxygenase  isethionate, encoded by WP_055514017.1.